TRNA-queuosine biosynthesis in Microbacter margulisiae

Class: tRNA modification. Proteins placed by automatic annotation (unreviewed entries).

Member: preQ1 synthase (EC 1.7.1.13). Genes: queF (FHX64_002469, A0A7W5H3A1)
  7-aminomethyl-7-carbaguanine + 2 NADP(+) = 7-cyano-7-carbaguanine + 2 NADPH + 3 H(+) [RHEA:13409]
Member: tRNA-guanosine(34) preQ1 transglycosylase (EC 2.4.2.29). Genes: tgt (FHX64_000239, A0A7W5DNL5)
  7-aminomethyl-7-carbaguanine + guanosine(34) in tRNA = 7-aminomethyl-7-carbaguanosine(34) in tRNA + guanine [RHEA:24104]
Member: S-adenosylmethionine:tRNA ribosyltransferase-isomerase (EC 2.4.99.17). Genes: queA (FHX64_001903, A0A7W5DS24), queA (FHX64_002595, A0A7W5DSR8)
  7-aminomethyl-7-carbaguanosine(34) in tRNA + S-adenosyl-L-methionine = epoxyqueuosine(34) in tRNA + adenine + L-methionine + 2 H(+) [RHEA:32155]
